Organism: Physcomitrium patens. Proteins placed by automatic annotation (unreviewed entries).

Sub-pathway: agmatine from L-arginine
Step 1 of 1: arginine decarboxylase (EC 4.1.1.19). Genes: LOC112293899 (A0A2K1J6Q5), LOC112283380 (A0A2K1KGD0), LOC112282299 (A0A2K1KID5)
  L-arginine + H(+) = agmatine + CO2 [RHEA:17641]

Pathway: agmatine biosynthesis (amine and polyamine biosynthesis) in Physcomitrium patens.
